Sphingolipid metabolism - Leptospira biflexa serovar Patoc Patoc 1 (Paris)
KEGG pathway lbi00600
Organism: Leptospira biflexa serovar Patoc Patoc 1 (Paris) (Prokaryotes > Bacteria > Spirochaetota > Leptospira)
Derived from the reference map by orthology, which does not show that the pathway is active here.
Class: Metabolism > Lipid metabolism

[Reactions]
N-Acylsphingosine => Sphingosine. N-Acylsphingosine + H2O <=> Fatty acid + Sphingosine (R01494, EC 3.5.1.23). Catalysed by neutral ceramidase: Putative neutral/alkaline ceramidase (LEPBI_I2485), LEPBI_I2752.
Dihydroceramide => Sphinganine. Dihydroceramide + H2O <=> Fatty acid + Sphinganine (R06518, EC 3.5.1.23). Catalysed by neutral ceramidase: Putative neutral/alkaline ceramidase, LEPBI_I2752.
Phytoceramide => Phytosphingosine. Phytoceramide + H2O <=> Fatty acid + Phytosphingosine (R06528, EC 3.5.1.23). Catalysed by neutral ceramidase: Putative neutral/alkaline ceramidase, LEPBI_I2752.
Digalactosylceramide => Galactosylceramide. Digalactosylceramide + H2O <=> Galactosylceramide + D-Galactose (R04019, EC 3.2.1.22). Catalysed by alpha-galactosidase: LEPBI_I0772.
alpha-D-Galactosyl-(1->4)-beta-D-galactosyl-(1->4)-beta-D-glucosyl-(1<->1)-ceramide => Lactosylceramide. alpha-D-Galactosyl-(1->4)-beta-D-galactosyl-(1->4)-beta-D-glucosyl-(1<->1)-ceramide + H2O <=> D-Galactose + Lactosylceramide (R03618, EC 3.2.1.22). Catalysed by alpha-galactosidase: LEPBI_I0772.
